MapMan bin: Secondary metabolism > terpenoids > carotenoid biosynthesis > xanthophylls > neoxanthin synthase (ABA4)
Species: Zoysia japonica ssp. nagirizaki
Database: MapMan bin assignment (PLAZA 5.0)
Identifier: 9.1.6.2.4
Parent bin: Secondary metabolism > terpenoids > carotenoid biosynthesis > xanthophylls

Genes assigned to this bin (2):
- Zjn_sc00043.1.g00080.1.sm.mkhc
- Zjn_sc00005.1.g07040.1.sm.mkhc
